Organism: Glycine max
Source: MapMan bin assignment (MapMan store resource 533)

Genes assigned to this bin (13):
LOC100775371, LOC100776518, LOC100779143, LOC100781535, LOC100786856, LOC100788093, LOC100791404, LOC100794388, LOC100804061, LOC100808304, LOC100810214, LOC100812903, LOC102666789

MapMan bin: Protein modification > phosphorylation > protein serine/threonine phosphatase superfamily > PPM/PP2C Mn/Mg-dependent phosphatase families > clade C phosphatase
Identifier: 18.4.25.2.3
Parent bin: Protein modification > phosphorylation > protein serine/threonine phosphatase superfamily > PPM/PP2C Mn/Mg-dependent phosphatase families
